One subsystem of Path2Models BMID000000140310, a genome-scale metabolic model of Herpetosiphon aurantiacus (strain ATCC 23779 / DSM 785): 18 reactions and 19 genes.
The model assigns no subsystems; reactions are grouped by the KEGG pathway of their KEGG reaction, so a group may be only a fragment of its pathway. Arrows are two-way because the pipeline did not curate directions.

reaction | equation | compartment | EC | gene rule | PMID
L-aspartate:oxygen oxidoreductase | H(+) + hydrogen peroxide + Iminoaspartate ⇌ dioxygen + L-aspartate(1-) | intracellular | 1.4.3.16 | Haur_2309 or MetaCyc_GHYA_2337_MONOMER | -
L-aspartate:NADP+ oxidoreductase (deaminating) | H(+) + H(+) + Iminoaspartate + NADPH ⇌ L-aspartate(1-) + NADP(+) | intracellular | 1.4.1.21 | Haur_2309 | -
L-aspartate:NAD+ oxidoreductase (deaminating) | H(+) + H(+) + NADH(2-) + Iminoaspartate ⇌ L-aspartate(1-) + NAD(+) | intracellular | 1.4.1.21 | Haur_2309 | -
ATP:nicotinamide-nucleotide adenylyltransferase | H(+) + ATP + beta-nicotinamide D-ribonucleotide ⇌ diphosphate(3-) + NAD(+) | intracellular | 2.7.7.1, 2.7.7.18 | Haur_2310 | -
ATP:NAD+ 2'-phosphotransferase | H(+) + NADP(+) + ADP ⇌ ATP + NAD(+) | intracellular | 2.7.1.23 | Haur_1043 or MetaCyc_GHYA_1060_MONOMER or MetaCyc_GHYA_1721_MONOMER | -
NADPH:NAD+ oxidoreductase | NADPH + NAD(+) ⇌ NADH(2-) + NADP(+) | intracellular | 1.6.1.1, 1.6.1.2 | Haur_1043 | -
NADP+ 2'-phosphohydrolase | H2O + NADP(+) ⇌ NAD(+) + phosphate | intracellular | 3.1.3.- | - | -
Deamido-NAD+:L-glutamine amido-ligase (AMP-forming) | H2O + ATP + deamido-NAD(2-) + L-glutamine zwitterion ⇌ H(+) + diphosphate(3-) + AMP + NAD(+) + L-glutamate | intracellular | 6.3.1.5, 6.3.5.1 | MetaCyc_GHYA_4341_MONOMER | -
deamido-NAD+:ammonia ligase (AMP-forming) | H(+) + diphosphate(3-) + AMP + NAD(+) ⇌ NH4(+) + ATP + deamido-NAD(2-) | intracellular | 6.3.1.5, 6.3.5.1 | MetaCyc_GHYA_4341_MONOMER | -
ATP:nicotinamide-nucleotide adenylyltransferase | H(+) + nicotinate beta-D-ribonucleotide + ATP ⇌ diphosphate(3-) + deamido-NAD(2-) | intracellular | 2.7.7.1, 2.7.7.18 | Haur_2310 or MetaCyc_GHYA_2338_MONOMER | -
Nicotinate-nucleotide:pyrophosphate phosphoribosyltransferase (carboxylating) | 2 H(+) + 5-phosphoribosyl diphosphate + quinolinate(2-) ⇌ diphosphate(3-) + CO(2) + nicotinate beta-D-ribonucleotide | intracellular | 2.4.2.19 | Haur_3382 or MetaCyc_GHYA_3419_MONOMER | -
Nicotinate D-ribonucleotide phosphohydrolase | nicotinate beta-D-ribonucleotide + H2O ⇌ beta-D-ribosylnicotinate + phosphate | intracellular | 3.1.3.5 | Haur_2149 or Haur_4690 | -
Nicotinate D-ribonucleoside:orthophosphate ribosyltransferase | H(+) + nicotinate + alpha-D-ribose 1-phosphate(2-) ⇌ beta-D-ribosylnicotinate + phosphate | intracellular | 2.4.2.1 | Haur_2710 | -
Nicotinate D-ribonucleotide:diphosphate phosphoribosyltransferase | H(+) + nicotinate + 5-phosphoribosyl diphosphate ⇌ diphosphate(3-) + nicotinate beta-D-ribonucleotide | intracellular | 2.4.2.11 | Haur_3381 or MetaCyc_GHYA_3418_MONOMER | -
NAD+ phosphohydrolase | H2O + NAD(+) ⇌ 2 H(+) + AMP + beta-nicotinamide D-ribonucleotide | intracellular | 3.6.1.22, 3.6.1.9, 6.5.1.2 | MetaCyc_GHYA_1582_MONOMER | -
Nicotinamide ribonucleotide phosphohydrolase | H2O + beta-nicotinamide D-ribonucleotide ⇌ beta-nicotinamide D-riboside + phosphate | intracellular | 3.1.3.5 | Haur_2149 or Haur_4690 or MetaCyc_GHYA_4747_MONOMER | -
N-Ribosylnicotinamide:orthophosphate ribosyltransferase | H(+) + nicotinamide + alpha-D-ribose 1-phosphate(2-) ⇌ beta-nicotinamide D-riboside + phosphate | intracellular | 2.4.2.1 | Haur_2710 | -
glycerone phosphate:iminosuccinate alkyltransferase (cyclizing) | Iminoaspartate + glycerone phosphate ⇌ 2 H2O + quinolinate(2-) + phosphate | intracellular | 2.5.1.72 | Haur_1289 or MetaCyc_GHYA_1311_MONOMER | -

Subsystem: Nicotinate and nicotinamide metabolism